Pathway: Other types of O-glycan biosynthesis - Gekko japonicus (Schlegel's Japanese gecko)
KEGG pathway gja00514
Organism: Gekko japonicus (Schlegel's Japanese gecko) (Eukaryotes > Animals > Reptiles > Squamata)
The steps and any description are KEGG's general ones. This genome's genes are matched to them by orthology.
Class: Metabolism > Glycan biosynthesis and metabolism

O-linked glycosylation is the attachment of monosaccharides to the hydroxyl groups of amino acids, mostly serine and threonine, and is found in eukaryotes, archaea and bacteria. O-glycans exhibit diverse types of modifications where the innermost monosaccharide is N-acetylgalactosamine (map00512), mannose in mammals (map00515), and others (this map) including N-acetylglucosamine, fucose, glucose, galactose, mannose in yeast and arabinose in plants.

## Reactions
UDP-alpha-D-galactose + Procollagen 5-hydroxy-L-lysine <=> UDP + 5-(D-Galactosyloxy)-L-lysine-procollagen (R03380, EC 2.4.1.50). Catalysed by collagen beta-1,O-galactosyltransferase: COLGALT1 (107114906), COLGALT2 (107117514); lysyl hydroxylase/galactosyltransferase/glucosyltransferase: PLOD3 (107118151).
UDP-glucose + 5-(D-Galactosyloxy)-L-lysine-procollagen <=> UDP + 1,2-D-Glucosyl-5-D-(galactosyloxy)-L-lysine-procollagen (R04491, EC 2.4.1.66). Catalysed by lysyl hydroxylase/galactosyltransferase/glucosyltransferase: PLOD3.
UDP-N-acetyl-D-galactosamine + [Protein]-L-serine <=> UDP + Tn antigen (R05907, EC 2.4.1.41). Catalysed by polypeptide N-acetylgalactosaminyltransferase: GALNT6 (107107393), GALNT7 (107107791), GALNT1 (107107892), GALNT15 (107108333), GALNT10 (107109517), GALNT12 (107109774), GALNT8 (107110398), GALNT5 (107110733), GALNT16 (107112198), GALNT14 (107112679), 107114234, GALNT3 (107114617), 107118845, GALNT2 (107119012), 107119379, 107120137, 107120403, GALNT11 (107123160), 107124032.
UDP-D-galactose + Tn antigen <=> UDP + Thomsen-Friedenreich antigen (R05908, EC 2.4.1.122). Catalysed by glycoprotein-N-acetylgalactosamine 3-beta-galactosyltransferase: C1GALT1 (107110204), 107120730, 107125272; C1GALT1-specific chaperone 1: 107123730.
Dolichyl phosphate D-mannose + [Protein]-L-serine <=> Dolichyl phosphate + G13027 (R07620, EC 2.4.1.109). Catalysed by dolichyl-phosphate-mannose-protein mannosyltransferase: POMT1 (107109055), POMT2 (107116470).
UDP-D-xylose + G13051 <=> UDP + G03532 (R09290, EC 2.4.2.42). Catalysed by UDP-D-xylose:beta-D-glucoside alpha-1,3-D-xylosyltransferase: GXYLT1 (107107122), GXYLT2 (107125990).
GDP-L-fucose + [Protein]-L-serine <=> GDP + G13052 (R09295, EC 2.4.1.221). Catalysed by peptide-O-fucosyltransferase: POFUT2 (107117607), POFUT1 (107123014).
UDP-N-acetyl-D-glucosamine + G13052 <=> UDP + G13053 (R09296, EC 2.4.1.222). Catalysed by fringe: MFNG (107105918), RFNG (107118125), LFNG (107122012).
CMP-N-acetylneuraminate + G13054 <=> CMP + G05914 (R09297, EC 2.4.3.6). Catalysed by N-acetyllactosaminide alpha-2,3-sialyltransferase (sialyltransferase 6): ST3GAL3 (107120284).
CMP-N-acetylneuraminate + G13054 <=> CMP + G10982 (R09298, EC 2.4.3.1). Catalysed by beta-galactoside alpha-2,6-sialyltransferase (sialyltransferase 1): ST6GAL1 (107110554), 107115211; beta-galactoside alpha-2,6-sialyltransferase (sialyltransferase 2): ST6GAL2 (107125130).
UDP-D-galactose + G13053 <=> UDP + G13054 (R09299, EC 2.4.1.-). Catalysed by beta-1,4-galactosyltransferase 1: B4GALT1 (107110573); beta-1,4-galactosyltransferase 2: B4GALT2 (107120293); beta-1,4-galactosyltransferase 3: 107106046, B4GALT3 (107121751), 107122018.
UDP-N-acetyl-D-glucosamine + [Protein]-L-serine <=> UDP + G12573 (R09304, EC 2.4.1.255). Catalysed by protein O-GlcNAc transferase: OGT (107108561); EGF domain-specific O-GlcNAc transferase: EOGT (107121813).
UDP-D-glucose + [Protein]-L-serine <=> UDP + G13051 (R09315, EC 2.4.1.376). Catalysed by EGF-domain serine glucosyl/xylosyltransferase: POGLUT1 (107117554).
UDP-D-glucose + G13052 <=> UDP + G10981 (R09316, EC 2.4.1.-). Catalysed by UDP-glucose:O-linked fucose beta-1,3-glucosyltransferase: B3GLCT (107105534).
UDP-D-xylose + G03532 <=> UDP + G10913 (R12637, EC 2.4.2.62). Catalysed by xylosyl alpha-1,3-xylosyltransferase: XXYLT1 (107125633).
